One subsystem of EMBL GEMs Stenotrophomonas pictorum JCM 9942, a genome-scale metabolic model of Stenotrophomonas pictorum JCM 9942: 3 reactions and 2 genes.
The model file names no subsystems; reactions are grouped by the subsystem or pathway that their identifiers have in BiGG, VMH, KEGG or MetaCyc, so a group may be only a fragment of its pathway.

1. DCMP deaminase, EC 3.5.4.12
   DCMP + H+ + H2O <-> DUMP + Ammonium  (cytosol)
   Genes: WP_054659854.1

2. DCTP deaminase, EC 3.5.4.13
   CTP + H+ + H2O -> Ammonium + UTP  (cytosol)
   Genes: WP_054657685.1

3. ITP:cytidine 5'-phosphotransferase, EC 2.7.1.48
   Cytidine + ITP -> CMP + H+ + IDP  (cytosol)

Subsystem: Pyrimidine metabolism